Ribosome biogenesis in eukaryotes - Xanthomonas citri subsp. citri 306
KEGG pathway xct03008
Organism: Xanthomonas citri subsp. citri 306 (Prokaryotes > Bacteria > other Gammaproteobacteria > Xanthomonas)
Projected from a reference pathway through KEGG orthologs, so not all of it need apply to this organism.
Class: Genetic Information Processing > Translation

Ribosomes are the cellular factories responsible for making proteins. In eukaryotes, ribosome biogenesis involves the production and correct assembly of four rRNAs and about 80 ribosomal proteins. It requires hundreds of factors not present in the mature particle. In the absence of these proteins, ribosome biogenesis is stalled and cell growth is terminated even under optimal growth conditions. The primary pre-rRNA transcript is assembled into the 90S pre-ribosome, which contains both 40S and 60S assembly factors. Within this complex, the pre-rRNA is cleaved. pre-60S ribosomes are subjected to several sequential processing steps in the nucleoplasm involving numerous assembly intermediates before it is exported to the cytoplasm and matured into the 60S ribosomal subunit. The pre-40S ribosome is matured to the small ribosomal subunit in the cytoplasm by cleavage.

Genes
  J151_01469: RNAse III [K03685; EC 3.1.26.3]
  J151_02198: oligoribonuclease (3'->5' exoribonuclease) [K13288; EC 3.1.-.-]
  J151_00496: serine/threonine protein kinase involved in cell cycle control [K07178; EC 2.7.11.1]
